Oxidative phosphorylation - Borrelia coriaceae
KEGG pathway bcoi00190
Organism: Borrelia coriaceae (Prokaryotes > Bacteria > Spirochaetota > Borrelia)
Projected from a reference pathway through KEGG orthologs, so not all of it need apply to this organism.
Only part of this genome's gene assignments is listed here.
Class: Metabolism > Energy metabolism

Genes:
  bcCo53_000091: V-type ATP synthase subunit B [K02118]
